Drug metabolism - other enzymes - Scylla paramamosain (green mud crab)
KEGG pathway sprm00983
Organism: Scylla paramamosain (green mud crab) (Eukaryotes > Animals > other Arthropods > Crustaceans)
Genes are placed on KEGG's reference pathway by orthology. The organism may not use every step.
Only part of this genome's gene assignments is listed here.
Class: Metabolism > Xenobiotics biodegradation and metabolism

Reactions:
  5'-Deoxy-5-fluorocytidine => Doxifluridine (JP19/INN). 5'-Deoxy-5-fluorocytidine + H2O <=> 5'-Deoxy-5-fluorouridine + Ammonia (R08221, EC 3.5.4.5). Catalysed by cytidine deaminase: 135090762.
  Doxifluridine (JP19/INN) => Fluorouracil (JP19/USP/INN). 5'-Deoxy-5-fluorouridine + Orthophosphate <=> 5-FU + 5-Deoxyribose-1-phosphate (R08222, EC 2.4.2.4). Catalysed by thymidine phosphorylase: 135094410.
  Fluorouracil (JP19/USP/INN) => 5,6-Dihydro-5-fluorouracil. 5-FU + NADPH + H+ <=> 5,6-Dihydro-5-fluorouracil + NADP+ (R08226, EC 1.3.1.2). Catalysed by dihydropyrimidine dehydrogenase (NADP+): su(r) (135105734).
  alpha-Fluoro-beta-ureidopropionic acid => alpha-Fluoro-beta-alanine. alpha-Fluoro-beta-ureidopropionic acid + H2O <=> alpha-Fluoro-beta-alanine + CO2 + Ammonia (R08228, EC 3.5.1.6). Catalysed by beta-ureidopropionase: 135110210.
  Fluorouracil (JP19/USP/INN) <=> 5-Fluorouridine. 5-FU + alpha-D-Ribose 1-phosphate <=> 5-Fluorouridine + Orthophosphate (R08229, EC 2.4.2.3). Catalysed by uridine phosphorylase: 135113187.
  5-Fluorouridine => 5-Fluorouridine monophosphate. 5-Fluorouridine + ATP <=> 5-Fluorouridine monophosphate + ADP (R08232, EC 2.7.1.48). Catalysed by uridine kinase: l(2)k01209 (135106878).
  5-Fluorouridine monophosphate => 5-Fluorouridine diphosphate. ATP + 5-Fluorouridine monophosphate <=> ADP + 5-Fluorouridine diphosphate (R11891, EC 2.7.4.14). Catalysed by UMP-CMP kinase: Dak1 (135089716).
  5-Fluorouridine diphosphate => 5-Fluorodeoxyuridine diphosphate. 5-Fluorodeoxyuridine diphosphate + Thioredoxin disulfide + H2O <=> 5-Fluorouridine diphosphate + Thioredoxin (R11893, EC 1.17.4.1). Catalysed by ribonucleoside-diphosphate reductase subunit M1: RnrL (135104089); ribonucleoside-diphosphate reductase subunit M2: RnrS (135106500).
  5-Fluorodeoxyuridine triphosphate => 5-Fluorodeoxyuridine monophosphate. 5-Fluorodeoxyuridine triphosphate + H2O <=> 5-Fluorodeoxyuridine monophosphate + Diphosphate (R11896, EC 3.6.1.23). Catalysed by dUTP diphosphatase: dUTPase (135092087).
  5-Fluorodeoxyuridine monophosphate => 5-Fluorodeoxyuridine diphosphate. ATP + 5-Fluorodeoxyuridine monophosphate <=> ADP + 5-Fluorodeoxyuridine diphosphate (R11892, EC 2.7.4.14). Catalysed by UMP-CMP kinase: Dak1.
  Fluorouracil (JP19/USP/INN) <=> Floxuridine (USP/INN). 5-FU + 2-Deoxy-D-ribose 1-phosphate <=> 5-Fluorodeoxyuridine + Orthophosphate (R08230, EC 2.4.2.4). Catalysed by thymidine phosphorylase: 135094410.
  Floxuridine (USP/INN) => 5-Fluorodeoxyuridine monophosphate. 5-Fluorodeoxyuridine + ATP <=> 5-Fluorodeoxyuridine monophosphate + ADP (R08233, EC 2.7.1.21). Catalysed by thymidine kinase: 135095702.
  Fluorouracil (JP19/USP/INN) => 5-Fluorouridine monophosphate. 5-FU + 5-Phospho-alpha-D-ribose 1-diphosphate <=> 5-Fluorouridine monophosphate + Diphosphate (R08231, EC 2.4.2.10). Catalysed by uridine monophosphate synthetase: r-l (135110254).
  Mercaptopurine (INN) => 6-Thiourate. 6-Mercaptopurine + 2 H2O + 2 Oxygen <=> 6-Thiourate + 2 Hydrogen peroxide (R08235, EC 1.17.3.2). Catalysed by xanthine dehydrogenase/oxidase: 135090279.
  6-Methylmercaptopurine => 6-Methylthiopurine 5'-monophosphate ribonucleotide. 6-Methylmercaptopurine + 5-Phospho-alpha-D-ribose 1-diphosphate <=> 6-Methylthiopurine 5'-monophosphate ribonucleotide + Diphosphate (R08238, EC 2.4.2.8). Catalysed by hypoxanthine phosphoribosyltransferase: 135113636.
  Mercaptopurine (INN) => 6-Thioinosine-5'-monophosphate. 6-Mercaptopurine + 5-Phospho-alpha-D-ribose 1-diphosphate <=> 6-Thioinosine-5'-monophosphate + Diphosphate (R08237, EC 2.4.2.8). Catalysed by hypoxanthine phosphoribosyltransferase: 135113636.
  6-Thioxanthine 5'-monophosphate => 6-Thioguanosine monophosphate. 6-Thioxanthine 5'-monophosphate + ATP + L-Glutamine + H2O <=> 6-Thioguanosine monophosphate + AMP + Diphosphate + L-Glutamate (R08244, EC 6.3.5.2). Catalysed by GMP synthase (glutamine-hydrolysing): bur (135095427).
  6-Mercaptopurine ribonucleoside triphosphate => 6-Thioinosine-5'-monophosphate. 6-Mercaptopurine ribonucleoside triphosphate + H2O <=> 6-Thioinosine-5'-monophosphate + Diphosphate (R08243, EC 3.6.1.66). Catalysed by XTP/dITP diphosphohydrolase: 135091771.
  Tioguanine (INN) => 6-Thioguanosine monophosphate. Thioguanine + 5-Phospho-alpha-D-ribose 1-diphosphate <=> 6-Thioguanosine monophosphate + Diphosphate (R08245, EC 2.4.2.8). Catalysed by hypoxanthine phosphoribosyltransferase: 135113636.
  SN-38 => SN38 glucuronide. SN-38 + UDP-glucuronate <=> SN38 glucuronide + UDP (R08259, EC 2.4.1.17). Catalysed by glucuronosyltransferase: 135089171, 135089200, 135089203, 135089207, 135089283, 135106092.
  SN38 glucuronide => SN-38. SN38 glucuronide + H2O <=> SN-38 + D-Glucuronate (R08260, EC 3.2.1.31). Catalysed by beta-glucuronidase: 135093034.
